# Photosynthesis > photophosphorylation > photosystem II > assembly > assembly factor (HCF243)

Organism: Asparagus officinalis
Source: MapMan bin assignment (PLAZA 5.0)

Genes assigned to this bin (1):
- evm.TU.AsparagusV1_01.1409.V1.1

Identifier: 1.1.1.3.6
Parent bin: Photosynthesis > photophosphorylation > photosystem II > assembly
